Galactose metabolism - Propioniciclava soli
KEGG pathway psoi00052
Organism: Propioniciclava soli (Prokaryotes > Bacteria > Actinomycetota > Propioniciclava)
The steps and any description are KEGG's general ones. This genome's genes are matched to them by orthology.
Only part of this genome's gene assignments is listed here.
Class: Metabolism > Carbohydrate metabolism

Reactions:
- alpha-D-Galactose => alpha-D-Galactose 1-phosphate. ATP + alpha-D-Galactose <=> ADP + alpha-D-Galactose 1-phosphate (R01092, EC 2.7.1.6). Catalysed by galactokinase: galK (PCC79_09655).
- UDP-alpha-D-galactose <=> UDP-alpha-D-galactofuranose (R00505, EC 5.4.99.9). Catalysed by UDP-galactopyranose mutase: glf (PCC79_05380).
- D-Galactose <=> D-Tagatose (R13545, EC 5.3.1.4). Catalysed by L-arabinose isomerase: araA (PCC79_06685).
- alpha-D-Galactosyl-(1->3)-1D-myo-inositol <=> D-Galactose + myo-Inositol. alpha-D-Galactosyl-(1->3)-1D-myo-inositol + H2O <=> myo-Inositol + D-Galactose (R01194, EC 3.2.1.22). Catalysed by alpha-galactosidase: PCC79_13650, PCC79_14755.
- Raffinose => Sucrose. Raffinose + H2O <=> D-Galactose + Sucrose (R01103, EC 3.2.1.22). Catalysed by alpha-galactosidase: PCC79_13650, PCC79_14755.
- Sucrose => D-Glucose + D-Fructose. Sucrose + H2O <=> D-Fructose + D-Glucose (R00801, EC 3.2.1.26). Catalysed by beta-fructofuranosidase: PCC79_10345.
- Raffinose => Melibiose. Raffinose + H2O <=> Melibiose + D-Fructose (R02410, EC 3.2.1.26). Catalysed by beta-fructofuranosidase: PCC79_10345.
- Melibiose => D-Galactose + D-Glucose. Melibiose + H2O <=> D-Galactose + D-Glucose (R01101, EC 3.2.1.22). Catalysed by alpha-galactosidase: PCC79_13650, PCC79_14755.
- Stachyose => D-Galactose + Raffinose. Stachyose + H2O <=> Raffinose + D-Galactose (R03634, EC 3.2.1.22). Catalysed by alpha-galactosidase: PCC79_13650, PCC79_14755.
- Stachyose => D-Gal alpha 1->6D-Gal alpha 1->6D-Glucose. Stachyose + H2O <=> D-Gal alpha 1->6D-Gal alpha 1->6D-Glucose + D-Fructose (R03635, EC 3.2.1.26). Catalysed by beta-fructofuranosidase: PCC79_10345.
- D-Gal alpha 1->6D-Gal alpha 1->6D-Glucose => Melibiose + D-Galactose. D-Gal alpha 1->6D-Gal alpha 1->6D-Glucose + H2O <=> D-Galactose + Melibiose (R05549, EC 3.2.1.22). Catalysed by alpha-galactosidase: PCC79_13650, PCC79_14755.
- D-Glucose 1-phosphate <=> alpha-D-Glucose 6-phosphate (R00959, EC 5.4.2.2). Catalysed by phosphoglucomutase: pgm (PCC79_09470).
- 3-beta-D-Galactosyl-sn-glycerol <=> Glycerol + D-Galactose. 3-beta-D-Galactosyl-sn-glycerol + H2O <=> D-Galactose + Glycerol (R01104, EC 3.2.1.22). Catalysed by alpha-galactosidase: PCC79_13650, PCC79_14755.
- Epimelibiose <=> D-Mannose + D-Galactose. Epimelibiose + H2O <=> D-Mannose + D-Galactose (R01329, EC 3.2.1.22). Catalysed by alpha-galactosidase: PCC79_13650, PCC79_14755.
- Melibiitol <=> D-Sorbitol + D-Galactose. Melibiitol + H2O <=> D-Sorbitol + D-Galactose (R02926, EC 3.2.1.22). Catalysed by alpha-galactosidase: PCC79_13650, PCC79_14755.

Modules complete in this genome:
- UDP-Galf biosynthesis, UDP-Glc => UDP-Galf (M01004)
